Organism: Ornithinimicrobium humiphilum. Proteins placed by automatic annotation (unreviewed entries).

Sub-pathway: betaine aldehyde from choline (cytochrome c reductase route)
Step 1 of 1: choline dehydrogenase (EC 1.1.99.1). Genes: FB476_3019 (A0A543K884)
  choline + A = betaine aldehyde + AH2 [RHEA:17433]

Pathway: betaine biosynthesis via choline pathway (amine and polyamine biosynthesis) in Ornithinimicrobium humiphilum.
